MapMan bin: Protein biosynthesis > ribosome biogenesis > small ribosomal subunit (SSU) > SSU processome > pre-40S ribosomal subunit nuclear assembly > assembly factor (RRP5)
Species: Oryza sativa ssp. japonica
Database: MapMan bin assignment (PLAZA 5.0)
Identifier: 17.1.3.2.1.9
Parent bin: Protein biosynthesis > ribosome biogenesis > small ribosomal subunit (SSU) > SSU processome > pre-40S ribosomal subunit nuclear assembly

Genes assigned to this bin (2):
- Os07g0203300
- LOC4342673 (rRNA biogenesis protein RRP5)
